Chromatin organisation > post-translational histone modification > histone lysine methylation > JmjC group histone demethylase activities > histone demethylase (KDM3)
Acer truncatum, MapMan bin assignment (PLAZA 5.0)

Identifier: 12.3.3.8.1
Parent bin: Chromatin organisation > post-translational histone modification > histone lysine methylation > JmjC group histone demethylase activities

Genes assigned to this bin (8):
Atru.chr2.3639 Atru.chr2.1720 Atru.chr12.2197 Atru.chr10.2026 Atru.chr12.2204 Atru.chr2.1718 Atru.chr12.1396 Atru.chr2.3630
